Glycine, serine and threonine metabolism - Microcystis ichthyoblabe
KEGG pathway micd00260
Organism: Microcystis ichthyoblabe (Prokaryotes > Bacteria > Cyanobacteriota > Microcystis)
Genes are placed on KEGG's reference pathway by orthology. The organism may not use every step.
Only part of this genome's gene assignments is listed here.
Class: Metabolism > Amino acid metabolism

[Glycine cleavage system (module M00621, partly present)]
1) Glycine + Lipoylprotein => [Protein]-S8-aminomethyldihydrolipoyllysine + CO2. Reaction R03425.
2) [Protein]-S8-aminomethyldihydrolipoyllysine + Tetrahydrofolate <=> Dihydrolipoylprotein + 5,10-Methylenetetrahydrofolate + Ammonia (R04125, EC 2.1.2.10). Catalysed by glycine cleavage system T protein (aminomethyltransferase): gcvT (ACQY1Y_11575).
3) Dihydrolipoylprotein => Lipoylprotein. Dihydrolipoylprotein + NAD+ <=> Lipoylprotein + NADH + H+ (R03815, EC 1.8.1.4). Catalysed by dihydrolipoyl dehydrogenase: lpdA (ACQY1Y_12635).
4) From the substrate of step 2: Glycine + Tetrahydrofolate => Ammonia + 5,10-Methylenetetrahydrofolate. Glycine + Tetrahydrofolate + NAD+ <=> 5,10-Methylenetetrahydrofolate + Ammonia + CO2 + NADH + H+ (R01221, EC 1.4.1.27). Catalysed by dihydrolipoyl dehydrogenase: lpdA; glycine cleavage system T protein (aminomethyltransferase): gcvT; glycine cleavage system H protein: gcvH (ACQY1Y_20610).

[Further reactions]
* L-Homoserine => O-Phospho-L-homoserine. ATP + L-Homoserine <=> ADP + O-Phospho-L-homoserine (R01771, EC 2.7.1.39). Catalysed by homoserine kinase: thrB (ACQY1Y_12380).
* O-Phospho-L-homoserine => L-Threonine. O-Phospho-L-homoserine + H2O <=> L-Threonine + Orthophosphate (R01466, EC 4.2.3.1). Catalysed by threonine synthase: thrC (ACQY1Y_03160), thrC (ACQY1Y_05540).
* Glycine <=> L-Serine. 5,10-Methylenetetrahydrofolate + Glycine + H2O <=> Tetrahydrofolate + L-Serine (R00945, EC 2.1.2.1). Catalysed by glycine hydroxymethyltransferase: glyA (ACQY1Y_07000).
* L-Serine => Pyruvate. L-Serine <=> Pyruvate + Ammonia (R00220, EC 4.3.1.19). Catalysed by threonine dehydratase: ilvA (ACQY1Y_03105).
* L-Threonine => 2-Oxobutanoate. L-Threonine <=> 2-Oxobutanoate + Ammonia (R00996, EC 4.3.1.19). Catalysed by threonine dehydratase: ilvA.
* L-Serine => L-Tryptophan. L-Serine + Indoleglycerol phosphate <=> L-Tryptophan + D-Glyceraldehyde 3-phosphate + H2O (R02722, EC 4.2.1.20). Catalysed by tryptophan synthase alpha chain: trpA (ACQY1Y_15145).
* 2-Phospho-D-glycerate <=> 3-Phospho-D-glycerate (R01518, EC 5.4.2.12). Catalysed by 2,3-bisphosphoglycerate-independent phosphoglycerate mutase: gpmI (ACQY1Y_19795).
